Organism: Miscanthus sinensis
Source: MapMan bin assignment (PLAZA 5.0)

Genes assigned to this bin (10):
Misin01G487700, Misin02G481400, Misin07G427400, Misin07G491500, Misin08G220500, Misin08G281800, Misin11G157000, Misin12G158500, Misin18G113000, Misin19G115900

MapMan bin: External stimuli response > virus > virus movement > plasmodesmal protein (PDLP)
Identifier: 26.11.1.1
Parent bin: External stimuli response > virus > virus movement
